Organism: Xylophilus rhododendri KACC 21265, genome GCF_009906855.1 (Betaproteobacteria); 12 of 12 orthologous groups of one pathway present.

- ArgA, N-acetylglutamate synthase (COG1246; EC 2.3.1.1): GT347_RS02140 (WP_160550411.1, 451 aa), GT347_RS26865 (WP_160555100.1, 157 aa)
- ArgJ, Glutamate N-acetyltransferase (ornithine transacetylase) (COG1364; EC 2.3.1.1;EC 2.3.1.35): GT347_RS09210 (WP_160551667.1, 409 aa)
- ArgB, N-acetylglutamate kinase (COG0548; EC 2.7.2.8): GT347_RS02140 (WP_160550411.1, 451 aa), GT347_RS07825 (WP_160551428.1, 296 aa)
- ArgC, N-acetyl-gamma-glutamylphosphate reductase (COG0002; EC 1.2.1.38): GT347_RS13900 (WP_160552677.1, 311 aa)
- ArgD, Acetylornithine aminotransferase (COG0160; EC 2.6.1.11): GT347_RS03145 (WP_160550588.1, 427 aa), GT347_RS13075 (WP_160552397.1, 428 aa), GT347_RS17255 (WP_160553377.1, 456 aa)
- ArgD, Acetylornithine aminotransferase (COG4992; EC 2.6.1.11;EC 2.6.1.17): GT347_RS04850 (WP_160550887.1, 397 aa)
- ArgE, Acetylornithine deacetylase (COG0624; EC 3.5.1.16): GT347_RS01025 (WP_160550214.1, 385 aa), GT347_RS01830 (WP_160550357.1, 453 aa), GT347_RS02975 (WP_160550556.1, 406 aa), GT347_RS03115 (WP_160550582.1, 423 aa), GT347_RS09045 (WP_160555278.1, 591 aa), GT347_RS09050 (WP_160551641.1, 418 aa), GT347_RS11270 (WP_195812410.1, 393 aa), GT347_RS12560 (WP_160552264.1, 444 aa), GT347_RS12920 (WP_160552350.1, 495 aa), GT347_RS16645 (WP_160553275.1, 396 aa), GT347_RS16675 (WP_160553280.1, 419 aa), GT347_RS17855 (WP_160553487.1, 466 aa), GT347_RS22000 (WP_229722425.1, 396 aa), GT347_RS24325 (WP_160554647.1, 423 aa), GT347_RS26595 (WP_229722956.1, 408 aa)
- CarA, Carbamoylphosphate synthase small subunit (COG0505; EC 6.3.5.5): GT347_RS02580 (WP_160550487.1, 390 aa)
- CarB, Carbamoylphosphate synthase large subunit (COG0458; EC 6.3.5.5): GT347_RS02575 (WP_160550486.1, 1081 aa)
- ArgF, Ornithine carbamoyltransferase (COG0078; EC 2.1.3.3): GT347_RS04855 (WP_160550888.1, 307 aa)
- ArgG, Argininosuccinate synthase (COG0137; EC 6.3.4.5): GT347_RS08480 (WP_160551544.1, 444 aa)
- ArgH, Argininosuccinate lyase (COG0165; EC 4.3.2.1): GT347_RS10760 (WP_160551949.1, 501 aa), GT347_RS22710 (WP_160554349.1, 480 aa)

Pathway or system: Arginine biosynthesis.
